# Cytoskeleton organisation > actin and tubulin folding > post-CCT Tubulin folding pathway > TFC tubulin folding cofactors > cofactor (TFC-C)

Organism: Populus trichocarpa
Source: MapMan bin assignment (PLAZA 5.0)

Genes assigned to this bin (2):
- LOC7479193 (tubulin-folding cofactor C)
- Potri.007G093800

Identifier: 20.3.3.1.3
Parent bin: Cytoskeleton organisation > actin and tubulin folding > post-CCT Tubulin folding pathway > TFC tubulin folding cofactors
